FMN biosynthesis in Neisseria cinerea

Class: Cofactor biosynthesis. Proteins placed by automatic annotation (unreviewed entries).

Sub-pathway: FMN from riboflavin (ATP route)
Step 1 of 1: riboflavin kinase (EC 2.7.1.26); FAD synthase (EC 2.7.7.2). Genes: ribF (I6G28_07990, A0A7T3BLA7)
  riboflavin + ATP = FMN + ADP + H(+) [RHEA:14357]
  FMN + ATP + H(+) = FAD + diphosphate [RHEA:17237]
